Selenocysteinyl-tRNA(Sec) biosynthesis in Marilutibacter spongiae

Class: Aminoacyl-tRNA biosynthesis. Proteins placed by automatic annotation (unreviewed entries).

Sub-pathway: L-seryl-tRNA(Sec) from L-serine and tRNA(Sec)
Step 1 of 1: serine--tRNA ligase (EC 6.1.1.11). Genes: serS (H4F98_02255, A0A7W3TJI1)
  tRNA(Ser) + L-serine + ATP = L-seryl-tRNA(Ser) + AMP + diphosphate + H(+) [RHEA:12292]
  tRNA(Sec) + L-serine + ATP = L-seryl-tRNA(Sec) + AMP + diphosphate + H(+) [RHEA:42580]
